Organism: Orycteropus afer afer. Proteins placed by automatic annotation (unreviewed entries).

Member: NADP-retinol dehydrogenase (EC 1.1.1.300). Genes: RDH10 (A0A8B7B866)
  all-trans-retinol + NADP(+) = all-trans-retinal + NADPH + H(+) [RHEA:25033]
Member: hydroperoxy icosatetraenoate dehydratase (EC 4.2.1.152). Genes: LOC103195938 (A0A8B6ZQ16)
  all-trans-retinol + reduced [NADPH--hemoprotein reductase] + O2 = all-trans-retinal + oxidized [NADPH--hemoprotein reductase] + 2 H2O + H(+) [RHEA:42092]
  estrone + reduced [NADPH--hemoprotein reductase] + O2 = 2-hydroxyestrone + oxidized [NADPH--hemoprotein reductase] + H2O + H(+) [RHEA:47208]
  17beta-estradiol + reduced [NADPH--hemoprotein reductase] + O2 = 2-hydroxy-17beta-estradiol + oxidized [NADPH--hemoprotein reductase] + H2O + H(+) [RHEA:47212]
  estrone + reduced [NADPH--hemoprotein reductase] + O2 = 4-hydroxyestrone + oxidized [NADPH--hemoprotein reductase] + H2O + H(+) [RHEA:47292]
  (4Z,7Z,10Z,13Z,16Z,19Z)-docosahexaenoate + reduced [NADPH--hemoprotein reductase] + O2 = (19R,20S)-epoxy-(4Z,7Z,10Z,13Z,16Z)-docosapentaenoate + oxidized [NADPH--hemoprotein reductase] + H2O + H(+) [RHEA:52120]
  (5Z,8Z,11Z,14Z)-eicosatetraenoate + reduced [NADPH--hemoprotein reductase] + O2 = (14R,15S)-epoxy-(5Z,8Z,11Z)-eicosatrienoate + oxidized [NADPH--hemoprotein reductase] + H2O + H(+) [RHEA:49860]
  17beta-estradiol + reduced [NADPH--hemoprotein reductase] + O2 = 4-hydroxy-17beta-estradiol + oxidized [NADPH--hemoprotein reductase] + H2O + H(+) [RHEA:47280]
  all-trans-retinal + reduced [NADPH--hemoprotein reductase] + O2 = all-trans-retinoate + oxidized [NADPH--hemoprotein reductase] + H2O + 2 H(+) [RHEA:42088]
  (5S)-hydroperoxy-(6E,8Z,11Z,14Z)-eicosatetraenoate = 5-oxo-(6E,8Z,11Z,14Z)-eicosatetraenoate + H2O [RHEA:48632]
  (13S)-hydroperoxy-(9Z,11E)-octadecadienoate = 13-oxo-(9Z,11E)-octadecadienoate + H2O [RHEA:48716]
  (15S)-hydroperoxy-(5Z,8Z,11Z,13E)-eicosatetraenoate = 15-oxo-(5Z,8Z,11Z,13E)-eicosatetraenoate + H2O [RHEA:48636]
  (12S)-hydroperoxy-(5Z,8Z,10E,14Z)-eicosatetraenoate = 12-oxo-(5Z,8Z,10E,14Z)-eicosatetraenoate + H2O [RHEA:37947]
  (5Z,8Z,11Z,14Z,17Z)-eicosapentaenoate + reduced [NADPH--hemoprotein reductase] + O2 = (17R,18S)-epoxy-(5Z,8Z,11Z,14Z)-eicosatetraenoate + oxidized [NADPH--hemoprotein reductase] + H2O + H(+) [RHEA:39779]
  (5Z,8Z,11Z,14Z)-eicosatetraenoate + reduced [NADPH--hemoprotein reductase] + O2 = 19-hydroxy-(5Z,8Z,11Z,14Z)-eicosatetraenoate + oxidized [NADPH--hemoprotein reductase] + H2O + H(+) [RHEA:39759]
Member: hydroperoxy icosatetraenoate dehydratase (EC 4.2.1.152). Genes: LOC103203878 (A0A8B7AM10)
  all-trans-retinol + reduced [NADPH--hemoprotein reductase] + O2 = all-trans-retinal + oxidized [NADPH--hemoprotein reductase] + 2 H2O + H(+) [RHEA:42092]
  17beta-estradiol + reduced [NADPH--hemoprotein reductase] + O2 = 2-hydroxy-17beta-estradiol + oxidized [NADPH--hemoprotein reductase] + H2O + H(+) [RHEA:47212]
  estrone + reduced [NADPH--hemoprotein reductase] + O2 = 2-hydroxyestrone + oxidized [NADPH--hemoprotein reductase] + H2O + H(+) [RHEA:47208]
  estrone + reduced [NADPH--hemoprotein reductase] + O2 = 4-hydroxyestrone + oxidized [NADPH--hemoprotein reductase] + H2O + H(+) [RHEA:47292]
  (4Z,7Z,10Z,13Z,16Z,19Z)-docosahexaenoate + reduced [NADPH--hemoprotein reductase] + O2 = (19R,20S)-epoxy-(4Z,7Z,10Z,13Z,16Z)-docosapentaenoate + oxidized [NADPH--hemoprotein reductase] + H2O + H(+) [RHEA:52120]
  (5Z,8Z,11Z,14Z)-eicosatetraenoate + reduced [NADPH--hemoprotein reductase] + O2 = (14R,15S)-epoxy-(5Z,8Z,11Z)-eicosatrienoate + oxidized [NADPH--hemoprotein reductase] + H2O + H(+) [RHEA:49860]
  17beta-estradiol + reduced [NADPH--hemoprotein reductase] + O2 = 4-hydroxy-17beta-estradiol + oxidized [NADPH--hemoprotein reductase] + H2O + H(+) [RHEA:47280]
  all-trans-retinal + reduced [NADPH--hemoprotein reductase] + O2 = all-trans-retinoate + oxidized [NADPH--hemoprotein reductase] + H2O + 2 H(+) [RHEA:42088]
  (5S)-hydroperoxy-(6E,8Z,11Z,14Z)-eicosatetraenoate = 5-oxo-(6E,8Z,11Z,14Z)-eicosatetraenoate + H2O [RHEA:48632]
  (12S)-hydroperoxy-(5Z,8Z,10E,14Z)-eicosatetraenoate = 12-oxo-(5Z,8Z,10E,14Z)-eicosatetraenoate + H2O [RHEA:37947]
  (15S)-hydroperoxy-(5Z,8Z,11Z,13E)-eicosatetraenoate = 15-oxo-(5Z,8Z,11Z,13E)-eicosatetraenoate + H2O [RHEA:48636]
  (13S)-hydroperoxy-(9Z,11E)-octadecadienoate = 13-oxo-(9Z,11E)-octadecadienoate + H2O [RHEA:48716]
  (5Z,8Z,11Z,14Z,17Z)-eicosapentaenoate + reduced [NADPH--hemoprotein reductase] + O2 = (17R,18S)-epoxy-(5Z,8Z,11Z,14Z)-eicosatetraenoate + oxidized [NADPH--hemoprotein reductase] + H2O + H(+) [RHEA:39779]
  (5Z,8Z,11Z,14Z)-eicosatetraenoate + reduced [NADPH--hemoprotein reductase] + O2 = 19-hydroxy-(5Z,8Z,11Z,14Z)-eicosatetraenoate + oxidized [NADPH--hemoprotein reductase] + H2O + H(+) [RHEA:39759]
Member: hydroperoxy icosatetraenoate dehydratase (EC 4.2.1.152). Genes: LOC103203877 (A0A8B7AGN0)
  all-trans-retinol + reduced [NADPH--hemoprotein reductase] + O2 = all-trans-retinal + oxidized [NADPH--hemoprotein reductase] + 2 H2O + H(+) [RHEA:42092]
  estrone + reduced [NADPH--hemoprotein reductase] + O2 = 4-hydroxyestrone + oxidized [NADPH--hemoprotein reductase] + H2O + H(+) [RHEA:47292]
  17beta-estradiol + reduced [NADPH--hemoprotein reductase] + O2 = 2-hydroxy-17beta-estradiol + oxidized [NADPH--hemoprotein reductase] + H2O + H(+) [RHEA:47212]
  estrone + reduced [NADPH--hemoprotein reductase] + O2 = 2-hydroxyestrone + oxidized [NADPH--hemoprotein reductase] + H2O + H(+) [RHEA:47208]
  17beta-estradiol + reduced [NADPH--hemoprotein reductase] + O2 = 4-hydroxy-17beta-estradiol + oxidized [NADPH--hemoprotein reductase] + H2O + H(+) [RHEA:47280]
  (4Z,7Z,10Z,13Z,16Z,19Z)-docosahexaenoate + reduced [NADPH--hemoprotein reductase] + O2 = (19R,20S)-epoxy-(4Z,7Z,10Z,13Z,16Z)-docosapentaenoate + oxidized [NADPH--hemoprotein reductase] + H2O + H(+) [RHEA:52120]
  (5Z,8Z,11Z,14Z)-eicosatetraenoate + reduced [NADPH--hemoprotein reductase] + O2 = (14R,15S)-epoxy-(5Z,8Z,11Z)-eicosatrienoate + oxidized [NADPH--hemoprotein reductase] + H2O + H(+) [RHEA:49860]
  all-trans-retinal + reduced [NADPH--hemoprotein reductase] + O2 = all-trans-retinoate + oxidized [NADPH--hemoprotein reductase] + H2O + 2 H(+) [RHEA:42088]
  (13S)-hydroperoxy-(9Z,11E)-octadecadienoate = 13-oxo-(9Z,11E)-octadecadienoate + H2O [RHEA:48716]
  (12S)-hydroperoxy-(5Z,8Z,10E,14Z)-eicosatetraenoate = 12-oxo-(5Z,8Z,10E,14Z)-eicosatetraenoate + H2O [RHEA:37947]
  (5S)-hydroperoxy-(6E,8Z,11Z,14Z)-eicosatetraenoate = 5-oxo-(6E,8Z,11Z,14Z)-eicosatetraenoate + H2O [RHEA:48632]
  (15S)-hydroperoxy-(5Z,8Z,11Z,13E)-eicosatetraenoate = 15-oxo-(5Z,8Z,11Z,13E)-eicosatetraenoate + H2O [RHEA:48636]
  (5Z,8Z,11Z,14Z,17Z)-eicosapentaenoate + reduced [NADPH--hemoprotein reductase] + O2 = (17R,18S)-epoxy-(5Z,8Z,11Z,14Z)-eicosatetraenoate + oxidized [NADPH--hemoprotein reductase] + H2O + H(+) [RHEA:39779]
  (5Z,8Z,11Z,14Z)-eicosatetraenoate + reduced [NADPH--hemoprotein reductase] + O2 = 19-hydroxy-(5Z,8Z,11Z,14Z)-eicosatetraenoate + oxidized [NADPH--hemoprotein reductase] + H2O + H(+) [RHEA:39759]

Pathway: retinol metabolism (cofactor metabolism) in Orycteropus afer afer.
